Phospholipid metabolism in Halobacillus dabanensis

Class: Lipid metabolism. Proteins placed by automatic annotation (unreviewed entries).

Member: acyl phosphate:glycerol-3-phosphate acyltransferase (EC 2.3.1.275). Genes: plsY (SAMN04487936_110149, A0A1I3YBZ8)
  an acyl phosphate + sn-glycerol 3-phosphate = a 1-acyl-sn-glycero-3-phosphate + phosphate [RHEA:34075]
Member: phosphate acyltransferase (EC 2.3.1.274). Genes: plsX (SAMN04487936_1103, A0A1I3Y2V8)
  a fatty acyl-[ACP] + phosphate = an acyl phosphate + holo-[ACP] [RHEA:42292]
